Valine, leucine, and isoleucine metabolism in Lachnospiraceae nov ERR2221151
Subsystem of AGORA2 Lachnospiraceae nov ERR2221151, a genome-scale metabolic model of Lachnospiraceae nov ERR2221151, version 2.01. It holds 23 reactions and 23 genes.
Reactions are grouped by the subsystem they have in other AGORA2 strains.

reaction | equation | compartment | EC | gene rule | PMID
23DHMPO: (R)-2,3-Dihydroxy-3-methylpentanoate:NADP+ oxidoreductase | (R)-2,3-Dihydroxy-3-methylpentanoate + NADP+ ⇌ (R)-3-Hydroxy-3-methyl-2-oxopentanoate + H+ + NADPH | cytoplasm | 1.1.1.86 | ERR2221151.contigs.RAST.CDS.4408 | -
2AHBUTI: (S)-2-Aceto-2-hydroxybutanoate isomerase | (S)-2-Aceto-2-hydroxybutanoate ⇌ (R)-3-Hydroxy-3-methyl-2-oxopentanoate | cytoplasm | 1.1.1.86, 5.4.99.3 | ERR2221151.contigs.RAST.CDS.4408 | -
ACOADH2: acyl-CoA dehydrogenase (Isobutiryl-CoA) | 2 isobutyryl-CoA(4-) + O2 → 2 2-Methylprop-2-enoyl-CoA + 2 H2O | cytoplasm | 1.3.8.1 | ERR2221151.contigs.RAST.CDS.5294 or ERR2221151.contigs.RAST.CDS.1199 or ERR2221151.contigs.RAST.CDS.201 or ERR2221151.contigs.RAST.CDS.4674 or ERR2221151.contigs.RAST.CDS.3703 | -
DHAD1: dihydroxy-acid dehydratase (2,3-dihydroxy-3-methylbutanoate) | (R)-2,3-Dihydroxy-3-methylbutanoate → 3-methyl-2-oxobutanoate + H2O | cytoplasm | 4.2.1.9 | ERR2221151.contigs.RAST.CDS.1820 or ERR2221151.contigs.RAST.CDS.834 | -
3MOBS: 3-methyl-2-oxobutanoate synthase | 3-Carboxy-3-hydroxy-4-methylpentanoate + CoA + H+ ⇌ 3-methyl-2-oxobutanoate + Acetyl-CoA + H2O | cytoplasm | 2.3.3.13, 4.1.3.12 | ERR2221151.contigs.RAST.CDS.1184 or ERR2221151.contigs.RAST.CDS.2724 | -
VALTA: Valine Transaminase | 2-Oxoglutarate + L-valine ⇌ 3-methyl-2-oxobutanoate + L-glutamate | cytoplasm | 2.6.1.42, 2.6.1.6 | ERR2221151.contigs.RAST.CDS.707 | -
ILETA: Isoleucine Transaminase | 2-Oxoglutarate + L-isoleucine ⇌ 3-methyl-2-oxopentanoate + L-glutamate | cytoplasm | 2.6.1.42 | ERR2221151.contigs.RAST.CDS.707 | -
OIVD3: 2-oxoisovalerate dehydrogenase (acylating; 3-methyl-2-oxopentanoate) | 3-methyl-2-oxopentanoate + CoA + NAD+ → 2-methylbutanoyl-CoA(4-) + CO2 + NADH | cytoplasm | 1.2.1.25 | - | -
ACOAD20: (S)-2-methylbutanoyl-CoA:oxygen 2,3-oxidoreductase | 2 2-methylbutanoyl-CoA(4-) + O2 → 2 2-methylcrotonoyl-CoA(4-) + 2 H2O | cytoplasm | 1.3.8.1 | ERR2221151.contigs.RAST.CDS.1199 or ERR2221151.contigs.RAST.CDS.5294 or ERR2221151.contigs.RAST.CDS.4674 or ERR2221151.contigs.RAST.CDS.3703 or ERR2221151.contigs.RAST.CDS.201 | -
LEUTA: Leucine Transaminase | 2-Oxoglutarate + L-leucine ⇌ 4-methyl-2-oxopentanoate + L-glutamate | cytoplasm | 2.6.1.42, 2.6.1.6, 2.6.1.67 | ERR2221151.contigs.RAST.CDS.707 | -
OIVD1r: 2-oxoisovalerate dehydrogenase (acylating; 4-methyl-2-oxopentaoate) | 4-methyl-2-oxopentanoate + CoA + NAD+ ⇌ CO2 + Isovaleryl-CoA + NADH | cytoplasm | 1.2.1.25 | - | -
DHAD2: Dihydroxy-acid dehydratase (2,3-dihydroxy-3-methylpentanoate) | (R)-2,3-Dihydroxy-3-methylpentanoate → 3-methyl-2-oxopentanoate + H2O | cytoplasm | 4.2.1.9 | ERR2221151.contigs.RAST.CDS.1820 or ERR2221151.contigs.RAST.CDS.834 | -
HIBD: 3 hydroxyisobutyrate dehydrogenase | 3-hydroxy-2-methylpropanoate + NAD+ → 2-methyl-3-oxopropanoate + H+ + NADH | cytoplasm | 1.1.1.31 | ERR2221151.contigs.RAST.CDS.3702 or ERR2221151.contigs.RAST.CDS.1589 | -
IPMDr: 3-isopropylmalate dehydrogenase (EC 1.1.1.85) | 3-Carboxy-2-hydroxy-4-methylpentanoate + NAD+ ⇌ 3-Carboxy-4-methyl-2-oxopentanoate + H+ + NADH | cytoplasm | 1.1.1.85 | ERR2221151.contigs.RAST.CDS.1818 | -
IPPMIa: 3-isopropylmalate dehydratase | 3-Carboxy-2-hydroxy-4-methylpentanoate ⇌ 2-Isopropylmaleate + H2O | cytoplasm | 4.2.1.33 | ERR2221151.contigs.RAST.CDS.4304 or ERR2221151.contigs.RAST.CDS.4305 or (ERR2221151.contigs.RAST.CDS.4304 and ERR2221151.contigs.RAST.CDS.4305) | -
IPPMIb: 2-isopropylmalate hydratase | 2-Isopropylmaleate + H2O ⇌ 3-Carboxy-3-hydroxy-4-methylpentanoate | cytoplasm | 4.2.1.33 | ERR2221151.contigs.RAST.CDS.4304 or ERR2221151.contigs.RAST.CDS.4305 or (ERR2221151.contigs.RAST.CDS.4305 and ERR2221151.contigs.RAST.CDS.4304) | -
KARA1: ketol-acid reductoisomerase (2,3-dihydroxy-3-methylbutanoate) | (R)-2,3-Dihydroxy-3-methylbutanoate + NADP+ ⇌ (S)-2-Acetolactate + H+ + NADPH | cytoplasm | 1.1.1.86 | ERR2221151.contigs.RAST.CDS.4408 | -
ACLS_b: 2-Acetolactate pyruvate-lyase (carboxylating) | (S)-2-Acetolactate + Thiamine diphosphate ⇌ Hydroxy ethyl Thiamin diphosphate + Pyruvate | cytoplasm | 2.2.1.6 | (ERR2221151.contigs.RAST.CDS.3164 or ERR2221151.contigs.RAST.CDS.4409) and (ERR2221151.contigs.RAST.CDS.3165 or ERR2221151.contigs.RAST.CDS.1821 or ERR2221151.contigs.RAST.CDS.3193) | -
ACHBPL: (S)-2-Aceto-2-hydroxybutanoate pyruvate-lyase (carboxylating) | 2-Oxobutanoate + Hydroxy ethyl Thiamin diphosphate ⇌ (S)-2-Aceto-2-hydroxybutanoate + Thiamine diphosphate | cytoplasm | 2.2.1.6 | (ERR2221151.contigs.RAST.CDS.4409 or ERR2221151.contigs.RAST.CDS.3164) and (ERR2221151.contigs.RAST.CDS.3165 or ERR2221151.contigs.RAST.CDS.1821 or ERR2221151.contigs.RAST.CDS.3193) | -
ACLS_a: pyruvatethiamin diphosphate acetaldehydetransferase | H+ + Pyruvate + Thiamine diphosphate → CO2 + Hydroxy ethyl Thiamin diphosphate | cytoplasm | 2.2.1.6 | (ERR2221151.contigs.RAST.CDS.4409 or ERR2221151.contigs.RAST.CDS.3164) and (ERR2221151.contigs.RAST.CDS.3165 or ERR2221151.contigs.RAST.CDS.1821 or ERR2221151.contigs.RAST.CDS.3193) | -
ALACI: (S)-2-Acetolactate isomerase | (S)-2-Acetolactate ⇌ 2-Oxo-3-hydroxyisovalerate | cytoplasm | 5.4.99.3, 1.1.1.86 | ERR2221151.contigs.RAST.CDS.4408 | -
KARA3: ketol-acid reductoisomerase (2,3-dihydroxy-3-methylbutanoate) | (R)-2,3-Dihydroxy-3-methylbutanoate + NADP+ ⇌ 2-Oxo-3-hydroxyisovalerate + H+ + NADPH | cytoplasm | 1.1.1.86 | ERR2221151.contigs.RAST.CDS.4408 | -
MACCOAT: 2-Methylacetyl-CoA thiolase | 2-methylacetoacetyl-CoA(4-) + CoA → Acetyl-CoA + Propanoyl-CoA | cytoplasm | 2.3.1.16 | ERR2221151.contigs.RAST.CDS.3700 or ERR2221151.contigs.RAST.CDS.1588 | -

Genes: ERR2221151.contigs.RAST.CDS.4408, ERR2221151.contigs.RAST.CDS.1184, ERR2221151.contigs.RAST.CDS.2724, ERR2221151.contigs.RAST.CDS.4409, ERR2221151.contigs.RAST.CDS.3164, ERR2221151.contigs.RAST.CDS.3165, ERR2221151.contigs.RAST.CDS.1821, ERR2221151.contigs.RAST.CDS.3193, ERR2221151.contigs.RAST.CDS.1199, ERR2221151.contigs.RAST.CDS.5294, ERR2221151.contigs.RAST.CDS.4674, ERR2221151.contigs.RAST.CDS.3703, ERR2221151.contigs.RAST.CDS.201, ERR2221151.contigs.RAST.CDS.1820, ERR2221151.contigs.RAST.CDS.834, ERR2221151.contigs.RAST.CDS.3702, ERR2221151.contigs.RAST.CDS.1589, ERR2221151.contigs.RAST.CDS.707, ERR2221151.contigs.RAST.CDS.1818, ERR2221151.contigs.RAST.CDS.4304, ERR2221151.contigs.RAST.CDS.4305, ERR2221151.contigs.RAST.CDS.3700, ERR2221151.contigs.RAST.CDS.1588